Pathway: Amino sugar and nucleotide sugar metabolism - Sphingomonas aliaeris
KEGG pathway sari00520
Organism: Sphingomonas aliaeris (Prokaryotes > Bacteria > Alphaproteobacteria > Sphingomonas)
Derived from the reference map by orthology, which does not show that the pathway is active here.
Class: Metabolism > Glycan biosynthesis and metabolism

## UDP-GlcNAc biosynthesis, prokaryotes, Fru-6P => UDP-GlcNAc (module M00909, complete in this genome)
(1) D-Fructose 6-phosphate => D-Glucosamine 6-phosphate. L-Glutamine + D-Fructose 6-phosphate <=> L-Glutamate + D-Glucosamine 6-phosphate (R00768, EC 2.6.1.16). Catalysed by glutamine---fructose-6-phosphate transaminase (isomerizing): H5J25_02635, glmS (H5J25_07365).
(2) D-Glucosamine 6-phosphate <=> alpha-D-Glucosamine 1-phosphate. alpha-D-Glucosamine 1-phosphate <=> D-Glucosamine 6-phosphate (R02060, EC 5.4.2.10). Catalysed by phosphoglucosamine mutase: H5J25_16245.
(3) alpha-D-Glucosamine 1-phosphate => N-Acetyl-alpha-D-glucosamine 1-phosphate. Acetyl-CoA + alpha-D-Glucosamine 1-phosphate <=> CoA + N-Acetyl-alpha-D-glucosamine 1-phosphate (R05332, EC 2.3.1.157). Catalysed by bifunctional UDP-N-acetylglucosamine pyrophosphorylase / glucosamine-1-phosphate N-acetyltransferase: glmU (H5J25_07360).
(4) N-Acetyl-alpha-D-glucosamine 1-phosphate => UDP-N-acetyl-alpha-D-glucosamine. UTP + N-Acetyl-alpha-D-glucosamine 1-phosphate <=> Diphosphate + UDP-N-acetyl-alpha-D-glucosamine (R00416, EC 2.7.7.23). Catalysed by bifunctional UDP-N-acetylglucosamine pyrophosphorylase / glucosamine-1-phosphate N-acetyltransferase: glmU.

## GDP-Man biosynthesis, Fru-6P => GDP-Man (module M01000, complete in this genome)
(1) D-Fructose 6-phosphate <=> D-Mannose 6-phosphate. D-Mannose 6-phosphate <=> D-Fructose 6-phosphate (R00772, EC 5.3.1.8). Catalysed by mannose-6-phosphate isomerase: H5J25_16425; mannose-1-phosphate guanylyltransferase / mannose-6-phosphate isomerase: H5J25_13080.
(2) D-Mannose 6-phosphate <=> D-Mannose 1-phosphate (R01818, EC 5.4.2.8). Catalysed by phosphomannomutase: H5J25_16705.
(3) D-Mannose 1-phosphate <=> GDP-mannose. GTP + D-Mannose 1-phosphate <=> Diphosphate + GDP-mannose (R00885, EC 2.7.7.13). Catalysed by mannose-1-phosphate guanylyltransferase / mannose-6-phosphate isomerase: H5J25_13080.

## UDP-GlcA/GalA biosynthesis, UDP-Glc => UDP-GlcA => UDP-GalA (module M00999, complete in this genome)
(1) UDP-glucose => UDP-glucuronate. UDP-glucose + H2O + 2 NAD+ <=> UDP-glucuronate + 2 NADH + 2 H+ (R00286, EC 1.1.1.22). Catalysed by UDPglucose 6-dehydrogenase: H5J25_01535.
(2) UDP-glucuronate <=> UDP-D-galacturonate (R01385, EC 5.1.3.6). Catalysed by UDP-glucuronate 4-epimerase: H5J25_07395.

## UDP-Galf biosynthesis, UDP-Glc => UDP-Galf (module M01004, complete in this genome)
(1) UDP-glucose <=> UDP-alpha-D-galactose (R00291, EC 5.1.3.2). Catalysed by UDP-glucose 4-epimerase: H5J25_07700, galE (H5J25_17185).
(2) UDP-alpha-D-galactose <=> UDP-alpha-D-galactofuranose (R00505, EC 5.4.99.9). Catalysed by UDP-galactopyranose mutase: glf (H5J25_13665), H5J25_14530.

## UDP-MurNAc biosynthesis, Fru-6P => UDP-MurNAc (module M00995, partly present)
(1) D-Fructose 6-phosphate => D-Glucosamine 6-phosphate. Reaction R00768 (H5J25_02635, glmS), as in step 1 of module M00909.
(2) D-Glucosamine 6-phosphate <=> alpha-D-Glucosamine 1-phosphate. Reaction R02060 (H5J25_16245), as in step 2 of module M00909.
(3) alpha-D-Glucosamine 1-phosphate => N-Acetyl-alpha-D-glucosamine 1-phosphate. Reaction R05332 (glmU), as in step 3 of module M00909.
(4) N-Acetyl-alpha-D-glucosamine 1-phosphate => UDP-N-acetyl-alpha-D-glucosamine. Reaction R00416 (glmU), as in step 4 of module M00909.
(5) UDP-N-acetyl-alpha-D-glucosamine => UDP-N-acetyl-3-(1-carboxyvinyl)-D-glucosamine. Reaction R00660. No gene is listed for this step.
(6) UDP-N-acetyl-3-(1-carboxyvinyl)-D-glucosamine => UDP-N-acetylmuramate. UDP-N-acetylmuramate + NAD+ <=> UDP-N-acetyl-3-(1-carboxyvinyl)-D-glucosamine + NADH + H+ (R03191, EC 1.3.1.98). Catalysed by UDP-N-acetylmuramate dehydrogenase: murB (H5J25_12490). Alternatively: UDP-N-acetylmuramate + NADP+ <=> UDP-N-acetyl-3-(1-carboxyvinyl)-D-glucosamine + NADPH + H+ (R03192, EC 1.3.1.98). Catalysed by UDP-N-acetylmuramate dehydrogenase: murB.

## UDP-Glc biosynthesis, Glc => UDP-Glc (module M00549, partly present)
(1) alpha-D-Glucose => alpha-D-Glucose 6-phosphate. ATP + alpha-D-Glucose <=> ADP + alpha-D-Glucose 6-phosphate (R01786, EC 2.7.1.2). Catalysed by glucokinase: glk (H5J25_09985).
(2) alpha-D-Glucose 6-phosphate <=> D-Glucose 1-phosphate. Reaction R00959. No gene is listed for this step.
(3) D-Glucose 1-phosphate <=> UDP-glucose. UTP + D-Glucose 1-phosphate <=> Diphosphate + UDP-glucose (R00289, EC 2.7.7.9). Catalysed by UTP--glucose-1-phosphate uridylyltransferase: galU (H5J25_03185).

## UDP-MurNAc biosynthesis, anhMurNAc => UDP-MurNAc (module M00996, partly present)
(1) 1,6-Anhydro-N-acetyl-beta-muramate => N-Acetylmuramic acid 6-phosphate. Reaction R12755. No gene is listed for this step.
(2) N-Acetylmuramic acid 6-phosphate => N-Acetylmuramate. Reaction R11785. No gene is listed for this step.
(3) N-Acetylmuramate => N-Acetylmuramic acid alpha-1-phosphate. N-Acetylmuramate + ATP <=> N-Acetylmuramic acid alpha-1-phosphate + ADP (R11024, EC 2.7.1.221). Catalysed by N-acetylmuramate 1-kinase: H5J25_12125.
(4) N-Acetylmuramic acid alpha-1-phosphate => UDP-N-acetylmuramate. N-Acetylmuramic acid alpha-1-phosphate + UTP <=> UDP-N-acetylmuramate + Diphosphate (R11025, EC 2.7.7.99). Catalysed by N-acetyl-alpha-D-muramate 1-phosphate uridylyltransferase: H5J25_12120.

## Further reactions
- UDP-glucuronate => UDP-D-xylose. UDP-glucuronate <=> UDP-D-xylose + CO2 (R01384, EC 4.1.1.35). Catalysed by UDP-glucuronate decarboxylase: H5J25_02920.
- UDP-N-acetyl-alpha-D-glucosamine <=> UDP-N-acetyl-D-mannosamine (R00420, EC 5.1.3.14). Catalysed by UDP-N-acetylglucosamine 2-epimerase (non-hydrolysing): wecB (H5J25_07635).
- N-Acetyl-D-glucosamine 6-phosphate => D-Glucosamine 6-phosphate. N-Acetyl-D-glucosamine 6-phosphate + H2O <=> D-Glucosamine 6-phosphate + Acetate (R02059, EC 3.5.1.25). Catalysed by N-acetylglucosamine-6-phosphate deacetylase: nagA (H5J25_02640).
- N-Acetyl-D-glucosamine => N-Acetyl-alpha-D-glucosamine 1-phosphate. N-Acetyl-D-glucosamine + ATP <=> N-Acetyl-alpha-D-glucosamine 1-phosphate + ADP (R08968, EC 2.7.1.162, 2.7.1.-). Catalysed by N-acetylmuramate 1-kinase: H5J25_12125.
- D-Glucosamine => D-Glucosamine 6-phosphate. ATP + D-Glucosamine <=> ADP + D-Glucosamine 6-phosphate (R01961, EC 2.7.1.8). Catalysed by glucosamine kinase: H5J25_02645.
- N-Acetylmuramic acid 6-phosphate <=> N-Acetyl-D-glucosamine 6-phosphate. (R)-Lactate + N-Acetyl-D-glucosamine 6-phosphate <=> N-Acetylmuramic acid 6-phosphate + H2O (R08555, EC 4.2.1.126). Catalysed by N-acetylmuramic acid 6-phosphate etherase: H5J25_02630.
- alpha-D-Glucose 6-phosphate <=> beta-D-Fructose 6-phosphate (R02740, EC 5.3.1.9). Catalysed by glucose-6-phosphate isomerase: pgi (H5J25_16465).
- alpha-D-Glucose 6-phosphate <=> D-Fructose 6-phosphate (R13199, EC 5.3.1.9). Catalysed by glucose-6-phosphate isomerase: pgi.
- D-Glucose 1-phosphate <=> CDP-glucose. CTP + D-Glucose 1-phosphate <=> Diphosphate + CDP-glucose (R00956, EC 2.7.7.33). Catalysed by glucose-1-phosphate cytidylyltransferase: rfbF (H5J25_07460).
- UDP-L-arabinose <=> UDP-L-arabinofuranose (R09009, EC 5.4.99.9). Catalysed by UDP-galactopyranose mutase: glf, H5J25_14530.
- Arabinan => L-Arabinose. Arabinan + H2O <=> Arabinan + L-Arabinose (R01762, EC 3.2.1.55). Catalysed by alpha-L-arabinofuranosidase: H5J25_14750.
- D-Mannose => D-Mannose 6-phosphate. Protein N(pi)-phospho-L-histidine + D-Mannose <=> Protein histidine + D-Mannose 6-phosphate (R02630, EC 2.7.1.191). Catalysed by mannose PTS system EIIA component: H5J25_09465.
- D-Fructose => D-Fructose 6-phosphate. ATP + D-Fructose <=> ADP + D-Fructose 6-phosphate (R00760, EC 2.7.1.4). Catalysed by fructokinase: H5J25_02210, H5J25_07520.

## Other genes on the map
- wecC (H5J25_07630): UDP-N-acetyl-D-mannosamine dehydrogenase [K02472; EC 1.1.1.336]
- H5J25_07505: nucleotide sugar dehydrogenase [K02474; EC 1.1.1.136, 1.1.1.-]
- rfbG (H5J25_07455): CDP-glucose 4,6-dehydratase [K01709; EC 4.2.1.45]
- H5J25_14620: NAD-dependent epimerase/dehydratase family protein [K12454; EC 5.1.3.10]

## Modules complete in this genome
- UDP-GlcNAc biosynthesis, prokaryotes, Fru-6P => UDP-GlcNAc (M00909)
- UDP-GlcA/GalA biosynthesis, UDP-Glc => UDP-GlcA => UDP-GalA (M00999)
- UDP-Galf biosynthesis, UDP-Glc => UDP-Galf (M01004)
- GDP-Man biosynthesis, Fru-6P => GDP-Man (M01000)
